UMP biosynthesis via salvage pathway in Holzapfeliella floricola DSM 23037 = JCM 16512

Class: Pyrimidine metabolism. Proteins placed by automatic annotation (unreviewed entries).

Sub-pathway: UMP from uracil
Step 1 of 1: uracil phosphoribosyltransferase (EC 2.4.2.9). Genes: upp (FC86_GL000664, A0A0R2DRS2)
  UMP + diphosphate = 5-phospho-alpha-D-ribose 1-diphosphate + uracil [RHEA:13017]

Sub-pathway: UMP from uridine
Step 1 of 1: uridine/cytidine kinase (EC 2.7.1.48). Genes: udk (FC86_GL000451, A0A0R2DJP7)
  uridine + ATP = UMP + ADP + H(+) [RHEA:16825]
  cytidine + ATP = CMP + ADP + H(+) [RHEA:24674]
